One subsystem of Path2Models BMID000000140833, a genome-scale metabolic model of Populus trichocarpa: 1 reaction and 1 gene.
The model assigns no subsystems; reactions are grouped by the KEGG pathway of their KEGG reaction, so a group may be only a fragment of its pathway. Arrows are two-way because the pipeline did not curate directions.

- H(+) + NADH(2-) + 3-oxoadipyl-CoA(5-) <-> 3-hydroxyadipyl-CoA + NAD(+) in the intracellular. (S)-3-hydroxyacyl-CoA:NAD+ oxidoreductase (EC 1.1.1.157, 1.1.1.35), encoded by POPTR_742962.

Subsystem: Caprolactam degradation